Nucleotide Salvage Pathway in Pseudoalteromonas byunsanensis JCM 12483
Subsystem of EMBL GEMs Pseudoalteromonas byunsanensis JCM 12483, a genome-scale metabolic model of Pseudoalteromonas byunsanensis JCM 12483. It holds 116 reactions and 65 genes.
The model file names no subsystems; reactions are grouped by the subsystem or pathway that their identifiers have in BiGG, VMH, KEGG or MetaCyc, so a group may be only a fragment of its pathway.

1. 2',3'-cyclic-nucleotide phosphodiesterase (UMP) (periplasm), EC 3.1.4.16
   2',3'-Cyclic UMP + H2O → 3'-UMP + H+  (periplasm)
   Genes: WP_070993765.1

2. 3'-nucleotidase (UMP) (periplasm), EC 3.1.3.6
   3'-UMP + H2O → Phosphate + Uridine  (periplasm)
   Genes: WP_070993765.1

3. 2',3'-cyclic-nucleotide phosphodiesterase (CMP) (periplasm), EC 3.1.4.16
   2',3'-Cyclic CMP + H2O → 3'-cmp + H+  (periplasm)
   Genes: WP_070993765.1

4. 3'-nucleotidase (CMP) (periplasm), EC 3.1.3.6
   3'-cmp + H2O → Cytidine + Phosphate  (periplasm)
   Genes: WP_070993765.1

5. 2',3'-cyclic-nucleotide phosphodiesterase (AMP) (periplasm), EC 3.1.4.16
   2',3'-Cyclic AMP + H2O → 3'-AMP + H+  (periplasm)
   Genes: WP_070993765.1

6. 3'-nucleotidase (AMP) (periplasm), EC 3.1.3.6
   3'-AMP + H2O → Adenosine + Phosphate  (periplasm)
   Genes: WP_070993765.1

7. 2',3'-cyclic-nucleotide phosphodiesterase (GMP) (periplasm), EC 3.1.4.16
   2',3'-Cyclic GMP + H2O → 3'-GMP + H+  (periplasm)
   Genes: WP_070993765.1

8. 3'-nucleotidase (GMP) (periplasm), EC 3.1.3.6
   3'-GMP + H2O → Guanosine + Phosphate  (periplasm)
   Genes: WP_070993765.1

9. Adenylate kinase, EC 2.7.4.3
   AMP + ATP ⇌ 2 ADP  (cytosol)
   Genes: WP_070984846.1

10. Adentylate kinase (GTP), EC 2.7.4.4
   AMP + GTP ⇌ ADP + GDP  (cytosol)
   Genes: WP_070984846.1

11. Adenylate cyclase, EC 4.6.1.1
   ATP → CAMP + Diphosphate  (cytosol)
   Genes: WP_070991447.1

12. 3',5'-cyclic-nucleotide phosphodiesterase, EC 3.1.4.53
   CAMP + H2O → AMP + H+  (cytosol)
   Genes: WP_070991911.1 or WP_070992237.1 or WP_084228039.1

13. Ap4A synthetase, EC 2.7.7
   2 ATP + H+ → P1,P4-Bis(5'-adenosyl) tetraphosphate + Diphosphate  (cytosol)
   Genes: WP_070989695.1

14. Ap4A hydrolase, EC 3.6.1.41
   P1,P4-Bis(5'-adenosyl) tetraphosphate + H2O → 2 ADP + 2 H+  (cytosol)
   Genes: WP_070991731.1

15. ATP amine hydrolysis (spontaneous), EC 3.5.4.18
   ATP + H+ + H2O → ITP + Ammonium  (cytosol)
   Genes: none (spontaneous)

16. Adentylate kinase (ITP)
   AMP + ITP ⇌ ADP + IDP  (cytosol)
   Genes: WP_070984846.1

17. Nucleoside-triphosphatase (ITP), EC 3.6.1.5
   H2O + ITP → H+ + IDP + Phosphate  (cytosol)
   Genes: WP_070991091.1 or WP_070991143.1

18. Nucleoside triphosphate pyrophosphorylase (itp), EC 3.6.1.8
   H2O + ITP → H+ + IMP + Diphosphate  (cytosol)
   Genes: WP_070991930.1

19. 5'-nucleotidase (IMP), EC 3.1.3.5
   H2O + IMP → Inosine + Phosphate  (cytosol)
   Genes: WP_070992888.1 or WP_070993486.1

20. Insosine kinase, EC 2.7.1.73
   ATP + Inosine → ADP + H+ + IMP  (cytosol)
   Genes: WP_070991782.1

21. Purine-nucleoside phosphorylase (Inosine), EC 2.4.2.15
   Inosine + Phosphate ⇌ Hypoxanthine + Alpha-D-Ribose 1-phosphate  (cytosol)
   Genes: WP_070993638.1

22. Hypoxanthine phosphoribosyltransferase (Hypoxanthine), EC 2.4.2.8
   Hypoxanthine + 5-Phospho-alpha-D-ribose 1-diphosphate → IMP + Diphosphate  (cytosol)
   Genes: WP_070985749.1

23. Purine-nucleoside phosphorylase (Deoxyinosine), EC 2.4.2.4
   Deoxyinosine + Phosphate ⇌ 2-Deoxy-D-ribose 1-phosphate + Hypoxanthine  (cytosol)
   Genes: WP_070993638.1

24. Deoxyuridine phosphorylase, EC 2.4.2.4
   Deoxyuridine + Phosphate ⇌ 2-Deoxy-D-ribose 1-phosphate + Uracil  (cytosol)
   Genes: WP_070993638.1

25. Purine-nucleoside phosphorylase (Deoxyadenosine), EC 2.4.2.1
   Deoxyadenosine + Phosphate ⇌ 2-Deoxy-D-ribose 1-phosphate + Adenine  (cytosol)
   Genes: WP_070993638.1

26. Purine-nucleoside phosphorylase (Deoxyguanosine), EC 2.4.2.4
   Deoxyguanosine + Phosphate ⇌ 2-Deoxy-D-ribose 1-phosphate + Guanine  (cytosol)
   Genes: WP_070993638.1

27. Thymidine phosphorylase, EC 2.4.2.4
   Phosphate + Thymidine ⇌ 2-Deoxy-D-ribose 1-phosphate + Thymine  (cytosol)

28. Guanine phosphoribosyltransferase, EC 2.4.2.8
   Guanine + 5-Phospho-alpha-D-ribose 1-diphosphate → GMP + Diphosphate  (cytosol)
   Genes: WP_070985749.1

29. Guanylate kinase (GMP:ATP), EC 2.7.4.8
   ATP + GMP ⇌ ADP + GDP  (cytosol)
   Genes: WP_070991079.1

30. 5'-nucleotidase (GMP), EC 3.1.3.5
   GMP + H2O → Guanosine + Phosphate  (cytosol)
   Genes: WP_070992888.1 or WP_070993486.1 or WP_070993765.1

31. Guanosine kinase, EC 2.7.1.73
   ATP + Guanosine → ADP + GMP + H+  (cytosol)
   Genes: WP_070991782.1

32. Purine-nucleoside phosphorylase (Guanosine), EC 2.4.2.15
   Guanosine + Phosphate ⇌ Guanine + Alpha-D-Ribose 1-phosphate  (cytosol)
   Genes: WP_070993638.1

33. Purine-nucleoside phosphorylase (Adenosine), EC 2.4.2.1
   Adenosine + Phosphate ⇌ Adenine + Alpha-D-Ribose 1-phosphate  (cytosol)
   Genes: WP_070993638.1

34. Adenine deaminase, EC 3.5.4.2
   Adenine + H+ + H2O → Hypoxanthine + Ammonium  (cytosol)
   Genes: WP_070990696.1

35. Adenine phosphoribosyltransferase, EC 2.4.2.8
   Adenine + 5-Phospho-alpha-D-ribose 1-diphosphate → AMP + Diphosphate  (cytosol)
   Genes: WP_070991530.1

36. Purine-nucleoside phosphorylase (Xanthosine), EC 2.4.2.1
   Phosphate + Xanthosine ⇌ Alpha-D-Ribose 1-phosphate + Xanthine  (cytosol)
   Genes: WP_070993638.1

37. Pyrimidine-nucleoside phosphorylase (uracil), EC 2.4.2.3
   Phosphate + Uridine ⇌ Alpha-D-Ribose 1-phosphate + Uracil  (cytosol)
   Genes: WP_070992907.1

38. Uracil phosphoribosyltransferase, EC 2.4.2.9
   5-Phospho-alpha-D-ribose 1-diphosphate + Uracil → Diphosphate + UMP  (cytosol)
   Genes: WP_070990834.1

39. 5'-nucleotidase (UMP), EC 3.1.3.5
   H2O + UMP → Phosphate + Uridine  (cytosol)
   Genes: WP_070991092.1 or WP_070992888.1 or WP_070993486.1 or WP_070993765.1

40. Uridine kinase  ATPUridine, EC 2.7.1.48
   ATP + Uridine → ADP + H+ + UMP  (cytosol)
   Genes: WP_070990325.1

41. UMP kinase, EC 2.7.4.4
   ATP + UMP ⇌ ADP + UDP  (cytosol)
   Genes: WP_070990627.1 or WP_070993497.1

42. Uridine kinase (GTP:Uridine), EC 2.7.1.48
   GTP + Uridine → GDP + H+ + UMP  (cytosol)
   Genes: WP_070990325.1 or WP_070993640.1

43. Xanthine phosphoribosyltransferase, EC 2.4.2.8
   5-Phospho-alpha-D-ribose 1-diphosphate + Xanthine → Diphosphate + Xanthosine 5'-phosphate  (cytosol)
   Genes: WP_070985749.1

44. 5'-nucleotidase (XMP), EC 3.1.3.5
   H2O + Xanthosine 5'-phosphate → Phosphate + Xanthosine  (cytosol)
   Genes: WP_070992888.1 or WP_070993486.1 or WP_070993765.1

45. Cytosine deaminase, EC 3.5.4.1
   Cytosine + H+ + H2O → Ammonium + Uracil  (cytosol)
   Genes: WP_070991781.1 or WP_070993761.1

46. Cytidylate kinase (CMP), EC 2.7.4.25
   ATP + CMP ⇌ ADP + CDP  (cytosol)
   Genes: WP_070990627.1

47. Nucleoside-diphosphate kinase (ATP:CDP), EC 2.7.4.6
   ATP + CDP ⇌ ADP + CTP  (cytosol)
   Genes: WP_010377338.1 or WP_070984846.1

48. Nucleoside-triphosphatase (CTP), EC 3.6.1.5
   CTP + H2O → CDP + H+ + Phosphate  (cytosol)
   Genes: WP_070991143.1

49. Ribonucleoside-diphosphate reductase (CDP), EC 1.17.4.1
   CDP + Reduced thioredoxin → DCDP + H2O + Oxidized thioredoxin  (cytosol)
   Genes: WP_070989423.1 or (WP_070990637.1 and WP_070990639.1) or (WP_070989423.1 and WP_070990637.1 and WP_070990639.1)

50. Cytidylate kinase (dCMP), EC 2.7.4.25
   ATP + DCMP ⇌ ADP + DCDP  (cytosol)
   Genes: WP_070990627.1

51. Nucleoside-diphosphate kinase (ATP:dCDP), EC 2.7.4.6
   ATP + DCDP ⇌ ADP + DCTP  (cytosol)
   Genes: WP_010377338.1 or WP_070984846.1

52. DCTP deaminase, EC 3.5.4.13
   DCTP + H+ + H2O → DUTP + Ammonium  (cytosol)
   Genes: WP_070990237.1

53. DUTP diphosphatase, EC 3.6.1.23
   DUTP + H2O → DUMP + H+ + Diphosphate  (cytosol)
   Genes: WP_070993269.1

54. 5'-nucleotidase (dUMP), EC 3.1.3.89
   DUMP + H2O → Deoxyuridine + Phosphate  (cytosol)
   Genes: WP_070991092.1 or WP_070992888.1 or WP_070993486.1 or WP_070993765.1

55. Deoxyuridine kinase (ATP:Deoxyuridine), EC 2.7.1.21
   ATP + Deoxyuridine → ADP + DUMP + H+  (cytosol)
   Genes: WP_070992942.1

56. Thymidylate synthase, EC 2.1.1.45
   DUMP + 5,10-Methylenetetrahydrofolate → 7,8-Dihydrofolate + DTMP  (cytosol)
   Genes: WP_070990837.1 or WP_070991321.1

57. DTMP kinase, EC 2.7.4.9
   ATP + DTMP ⇌ ADP + DTDP  (cytosol)
   Genes: WP_070990862.1

58. Nucleoside-diphosphate kinase (ATP:dTDP), EC 2.7.4.6
   ATP + DTDP ⇌ ADP + DTTP  (cytosol)
   Genes: WP_010377338.1 or WP_070984846.1

59. Nucleoside triphosphate pyrophosphorylase (dttp), EC 3.6.1.19
   DTTP + H2O → DTMP + H+ + Diphosphate  (cytosol)
   Genes: WP_070991312.1 or WP_070993269.1

60. 5'-nucleotidase (dTMP), EC 3.1.3.89
   DTMP + H2O → Phosphate + Thymidine  (cytosol)
   Genes: WP_070991092.1 or WP_070992888.1 or WP_070993486.1 or WP_070993765.1

61. Thymidine kinase (ATP:thymidine), EC 2.7.1.21
   ATP + Thymidine → ADP + DTMP + H+  (cytosol)
   Genes: WP_070992942.1

62. Uridylate kinase (dUMP), EC 2.7.4.9
   ATP + DUMP ⇌ ADP + DUDP  (cytosol)
   Genes: WP_070993497.1

63. Nucleoside-diphosphate kinase (ATP:dUDP), EC 2.7.4.6
   ATP + DUDP ⇌ ADP + DUTP  (cytosol)
   Genes: WP_010377338.1 or WP_070984846.1

64. Nucleoside triphosphate pyrophosphorylase (dctp), EC 3.6.1.65
   DCTP + H2O → DCMP + H+ + Diphosphate  (cytosol)
   Genes: WP_070991312.1 or WP_070993269.1

65. 5'-nucleotidase (dCMP), EC 3.1.3.89
   DCMP + H2O → Deoxycytidine + Phosphate  (cytosol)
   Genes: WP_070992888.1 or WP_070993486.1 or WP_070993765.1

66. Deoxycytidine deaminase, EC 3.5.4.5
   Deoxycytidine + H+ + H2O → Deoxyuridine + Ammonium  (cytosol)
   Genes: WP_070992909.1

67. Nucleoside triphosphate pyrophosphorylase (ctp), EC 3.6.1.8
   CTP + H2O → CMP + H+ + Diphosphate  (cytosol)
   Genes: WP_070991312.1 or WP_070993269.1

68. Diguanylate cyclase
   2 GTP → 2 Diphosphate + Cyclic diguanosine monophosphate  (cytosol)
   Genes: WP_070989437.1 or WP_070989799.1 or WP_070990072.1 or WP_070990149.1 or WP_070990939.1 or WP_070991308.1 or WP_070991542.1 or WP_070992033.1 or WP_070992034.1 or WP_070992436.1 or WP_070992764.1 or WP_070993040.1 or WP_070993093.1 or WP_070993714.1 or WP_070993814.1 or WP_084228016.1 or WP_084228190.1 or WP_084228278.1

69. GTP amine hydrolysis (spontaneous)
   GTP + H+ + H2O → Ammonium + XTP  (cytosol)
   Genes: none (spontaneous)

70. Nucleoside triphosphate pyrophosphorylase (xtp), EC 3.6.1.66
   H2O + XTP → H+ + Diphosphate + Xanthosine 5'-phosphate  (cytosol)
   Genes: WP_070991930.1

71. Guanylate cyclase, EC 4.6.1.2
   GTP → 3',5'-Cyclic GMP + Diphosphate  (cytosol)
   Genes: WP_070991447.1

72. 3',5'-cyclic-nucleotide phosphodiesterase, EC 3.1.4.35
   3',5'-Cyclic GMP + H2O → GMP + H+  (cytosol)
   Genes: WP_070991911.1 or WP_070992237.1 or WP_084228039.1

73. Linear diguanylate phosphodiesterase
   H2O + 5-Phosphoguanylyl(3->5)guanosine → 2 GMP + H+  (cytosol)

74. Nucleoside-diphosphate kinase (ATP:GDP), EC 2.7.4.6
   ATP + GDP ⇌ ADP + GTP  (cytosol)
   Genes: WP_010377338.1 or WP_070984846.1

75. Nucleoside-diphosphate kinase (ATP:UDP), EC 2.7.4.6
   ATP + UDP ⇌ ADP + UTP  (cytosol)
   Genes: WP_010377338.1 or WP_070984846.1

76. Nucleoside triphosphate pyrophosphorylase (utp), EC 3.6.1.8
   H2O + UTP → H+ + Diphosphate + UMP  (cytosol)
   Genes: WP_070991312.1

77. Nicotinate-nucleotide adenylyltransferase, EC 2.7.7.18
   ATP + H+ + Nicotinate D-ribonucleotide ⇌ Deamino-NAD+ + Diphosphate  (cytosol)
   Genes: WP_070993220.1

78. 5'-nucleotidase (XMP), EC 3.1.3.5
   H2O + Xanthosine 5'-phosphate → Phosphate + Xanthosine  (periplasm)
   Genes: WP_070992888.1

79. 5'-nucleotidase (IMP), EC 3.1.3.5
   H2O + IMP → Inosine + Phosphate  (periplasm)
   Genes: WP_070992888.1

80. 5'-nucleotidase (dIMP) (periplasm)
   DIMP + H2O → Deoxyinosine + Phosphate  (periplasm)
   Genes: WP_070992888.1

81. 5'-nucleotidase (dUMP), EC 3.1.3.89
   DUMP + H2O → Deoxyuridine + Phosphate  (periplasm)
   Genes: WP_070992888.1

82. 5'-nucleotidase (UMP), EC 3.1.3.5
   H2O + UMP → Phosphate + Uridine  (periplasm)
   Genes: WP_070992888.1

83. 5'-nucleotidase (dCMP), EC 3.1.3.89
   DCMP + H2O → Deoxycytidine + Phosphate  (periplasm)
   Genes: WP_070992888.1

84. 5'-nucleotidase (CMP), EC 3.1.3.91
   CMP + H2O → Cytidine + Phosphate  (cytosol)
   Genes: WP_070992888.1 or WP_070993486.1 or WP_070993765.1

85. Cytidine deaminase, EC 3.5.4.5
   Cytidine + H+ + H2O → Ammonium + Uridine  (cytosol)
   Genes: WP_070992909.1

86. Cytidine kinase (GTP), EC 2.7.1.48
   Cytidine + GTP → CMP + GDP + H+  (cytosol)
   Genes: WP_070990325.1 or WP_070993640.1

87. 5'-nucleotidase (CMP), EC 3.1.3.91
   CMP + H2O → Cytidine + Phosphate  (periplasm)
   Genes: WP_070992888.1

88. 5'-nucleotidase (dTMP), EC 3.1.3.89
   DTMP + H2O → Phosphate + Thymidine  (periplasm)
   Genes: WP_070992888.1

89. 5'-nucleotidase (dAMP), EC 3.1.3.89
   DAMP + H2O → Deoxyadenosine + Phosphate  (periplasm)
   Genes: WP_070992888.1

90. 5'-nucleotidase (AMP), EC 3.1.3.5
   AMP + H2O → Adenosine + Phosphate  (cytosol)
   Genes: WP_070992888.1 or WP_070993486.1 or WP_070993765.1

91. Adenosine deaminase, EC 3.5.4.4
   Adenosine + H+ + H2O → Inosine + Ammonium  (cytosol)
   Genes: WP_070989444.1

92. Adenosine kinase, EC 2.7.1.74
   Adenosine + ATP → ADP + AMP + H+  (cytosol)
   Genes: WP_070984846.1

93. 5'-nucleotidase (AMP), EC 3.1.3.5
   AMP + H2O → Adenosine + Phosphate  (periplasm)
   Genes: WP_070992888.1

94. 5'-nucleotidase (dGMP), EC 3.1.3.89
   DGMP + H2O → Deoxyguanosine + Phosphate  (periplasm)
   Genes: WP_070992888.1

95. 5'-nucleotidase (GMP), EC 3.1.3.5
   GMP + H2O → Guanosine + Phosphate  (periplasm)
   Genes: WP_070992888.1

96. Nucleoside-triphosphatase (GTP), EC 3.6.5.6
   GTP + H2O → GDP + H+ + Phosphate  (cytosol)
   Genes: WP_070991143.1

97. Nucleoside triphosphate pyrophosphorylase (gtp), EC 3.6.1.8
   GTP + H2O → GMP + H+ + Diphosphate  (cytosol)
   Genes: WP_070991312.1 or WP_070992023.1

98. Nucleoside triphosphate pyrophosphorylase (atp), EC 3.6.1.8
   ATP + H2O → AMP + H+ + Diphosphate  (cytosol)
   Genes: WP_070991312.1

99. Nucleoside triphosphate tripolyhydrolase
   GTP + H2O → Guanosine + Inorganic triphosphate  (cytosol)
   Genes: WP_070990255.1 or WP_070992973.1

100. Ribonucleoside-diphosphate reductase (ADP), EC 1.17.4.1
   ADP + Reduced thioredoxin → DADP + H2O + Oxidized thioredoxin  (cytosol)
   Genes: WP_070989423.1 or (WP_070990637.1 and WP_070990639.1) or (WP_070989423.1 and WP_070990637.1 and WP_070990639.1)

101. Deoxyadenylate kinase, EC 2.7.4.3
   ATP + DAMP ⇌ ADP + DADP  (cytosol)
   Genes: WP_070984846.1 or WP_070991746.1

102. Nucleoside-diphosphate kinase (ATP:dADP), EC 2.7.4.6
   ATP + DADP ⇌ ADP + DATP  (cytosol)
   Genes: WP_010377338.1 or WP_070984846.1

103. DATP amine hydrolysis (spontaneous)
   DATP + H+ + H2O → DITP + Ammonium  (cytosol)
   Genes: none (spontaneous)

104. Nucleoside triphosphate pyrophosphorylase (ditp), EC 3.6.1.66
   DITP + H2O → DIMP + H+ + Diphosphate  (cytosol)
   Genes: WP_070991930.1

105. 5'-nucleotidase (dIMP)
   DIMP + H2O → Deoxyinosine + Phosphate  (cytosol)
   Genes: WP_070993486.1

106. Nucleoside triphosphate pyrophosphorylase (datp), EC 3.6.1.19
   DATP + H2O → DAMP + H+ + Diphosphate  (cytosol)
   Genes: WP_070991312.1 or WP_070992975.1

107. 5'-nucleotidase (dAMP), EC 3.1.3.89
   DAMP + H2O → Deoxyadenosine + Phosphate  (cytosol)
   Genes: WP_070992888.1 or WP_070993486.1 or WP_070993765.1

108. Deoxyadenosine deaminase, EC 3.5.4.4
   Deoxyadenosine + H+ + H2O → Deoxyinosine + Ammonium  (cytosol)
   Genes: WP_070989444.1

109. Ribonucleoside-diphosphate reductase (GDP), EC 1.17.4.1
   GDP + Reduced thioredoxin → DGDP + H2O + Oxidized thioredoxin  (cytosol)
   Genes: WP_070989423.1 or (WP_070990637.1 and WP_070990639.1) or (WP_070989423.1 and WP_070990637.1 and WP_070990639.1)

110. Deoxyguanylate kinase (dGMP:ATP), EC 2.7.4.8
   ATP + DGMP ⇌ ADP + DGDP  (cytosol)
   Genes: WP_070991079.1

111. Nucleoside-diphosphate kinase (ATP:dGDP), EC 2.7.4.6
   ATP + DGDP ⇌ ADP + DGTP  (cytosol)
   Genes: WP_010377338.1 or WP_070984846.1

112. Nucleoside triphosphate pyrophosphorylase (dgtp), EC 3.6.1.19
   DGTP + H2O → DGMP + H+ + Diphosphate  (cytosol)
   Genes: WP_070991312.1 or WP_070992023.1

113. 5'-nucleotidase (dGMP), EC 3.1.3.89
   DGMP + H2O → Deoxyguanosine + Phosphate  (cytosol)
   Genes: WP_070992888.1 or WP_070993486.1 or WP_070993765.1

114. Nucleoside triphosphate tripolyhydrolase, EC 3.1.5.1
   DGTP + H2O → Deoxyguanosine + Inorganic triphosphate  (cytosol)
   Genes: WP_070990255.1 or WP_070992973.1

115. Ribonucleoside-diphosphate reductase (UDP), EC 1.17.4.1
   Reduced thioredoxin + UDP → DUDP + H2O + Oxidized thioredoxin  (cytosol)
   Genes: WP_070989423.1 or (WP_070990637.1 and WP_070990639.1) or (WP_070989423.1 and WP_070990637.1 and WP_070990639.1)

116. Ribonucleoside-triphosphate reductase (ATP) (flavodoxin)
   ATP + Flavodoxin (reduced) - obsolete → DATP + H2O + Flavodoxin (oxidized) - obsolete  (cytosol)